Organism: Miscanthus sinensis
Source: MapMan bin assignment (PLAZA 5.0)

Synthetase (2):
Misin16G077400, Misin17G068300

Bifunctional synthetase and hydrolase (4):
Misin04G350400, Misin13G127900, Misin04G351000, Misin04G201300

Hydrolase (1):
Misin01G359200

MapMan bin: Multi-process regulation > ppGpp (hyperphosphorylated guanylate) signalling
Identifier: 27.13
Parent bin: Multi-process regulation
Child terms with annotated genes: Multi-process regulation > ppGpp (hyperphosphorylated guanylate) signalling > ppGpp synthetase (CRSH) (2); Multi-process regulation > ppGpp (hyperphosphorylated guanylate) signalling > bifunctional ppGpp synthetase and hydrolase (RSH) (4); Multi-process regulation > ppGpp (hyperphosphorylated guanylate) signalling > ppGpp hydrolase (RSH1) (1)
